Pathway: Histidine metabolism - Nisaea acidiphila
KEGG pathway naci00340
Organism: Nisaea acidiphila (Prokaryotes > Bacteria > Alphaproteobacteria > Nisaea)
Derived from the reference map by orthology, which does not show that the pathway is active here.
Class: Metabolism > Amino acid metabolism

[Histidine biosynthesis, PRPP => histidine (module M00026, complete in this genome)]
Step 1: 5-Phospho-alpha-D-ribose 1-diphosphate <=> 1-(5-Phospho-D-ribosyl)-ATP. 1-(5-Phospho-D-ribosyl)-ATP + Diphosphate <=> ATP + 5-Phospho-alpha-D-ribose 1-diphosphate (R01071, EC 2.4.2.17). Catalysed by ATP phosphoribosyltransferase: hisG (NUH88_06620); ATP phosphoribosyltransferase regulatory subunit: NUH88_16795.
Step 2: 1-(5-Phospho-D-ribosyl)-ATP => Phosphoribosyl-AMP. 1-(5-Phospho-D-ribosyl)-ATP + H2O <=> Phosphoribosyl-AMP + Diphosphate (R04035, EC 3.6.1.31). Catalysed by phosphoribosyl-ATP pyrophosphohydrolase: NUH88_10830.
Step 3: Phosphoribosyl-AMP => 5-(5-Phospho-D-ribosylaminoformimino)-1-(5-phosphoribosyl)-imidazole-4-carboxamide. Phosphoribosyl-AMP + H2O <=> 5-(5-Phospho-D-ribosylaminoformimino)-1-(5-phosphoribosyl)-imidazole-4-carboxamide (R04037, EC 3.5.4.19). Catalysed by phosphoribosyl-AMP cyclohydrolase: hisI (NUH88_03945), hisI (NUH88_16110).
Step 4: 5-(5-Phospho-D-ribosylaminoformimino)-1-(5-phosphoribosyl)-imidazole-4-carboxamide <=> N-(5'-Phospho-D-1'-ribulosylformimino)-5-amino-1-(5''-phospho-D-ribosyl)-4-imidazolecarboxamide (R04640, EC 5.3.1.16). Catalysed by phosphoribosylformimino-5-aminoimidazole carboxamide ribotide isomerase: hisA (NUH88_10840).
Step 5: N-(5'-Phospho-D-1'-ribulosylformimino)-5-amino-1-(5''-phospho-D-ribosyl)-4-imidazolecarboxamide => D-erythro-1-(Imidazol-4-yl)glycerol 3-phosphate. N-(5'-Phospho-D-1'-ribulosylformimino)-5-amino-1-(5''-phospho-D-ribosyl)-4-imidazolecarboxamide + L-Glutamine <=> D-erythro-1-(Imidazol-4-yl)glycerol 3-phosphate + 1-(5'-Phosphoribosyl)-5-amino-4-imidazolecarboxamide + L-Glutamate (R04558, EC 4.3.2.10). Catalysed by imidazole glycerol-phosphate synthase subunit HisF: hisF (NUH88_10835); imidazole glycerol-phosphate synthase subunit HisH: hisH (NUH88_10850).
Step 6: D-erythro-1-(Imidazol-4-yl)glycerol 3-phosphate => 3-(Imidazol-4-yl)-2-oxopropyl phosphate. D-erythro-1-(Imidazol-4-yl)glycerol 3-phosphate <=> 3-(Imidazol-4-yl)-2-oxopropyl phosphate + H2O (R03457, EC 4.2.1.19). Catalysed by imidazoleglycerol-phosphate dehydratase: hisB (NUH88_10855).
Step 7: 3-(Imidazol-4-yl)-2-oxopropyl phosphate <=> L-Histidinol phosphate. L-Histidinol phosphate + 2-Oxoglutarate <=> 3-(Imidazol-4-yl)-2-oxopropyl phosphate + L-Glutamate (R03243, EC 2.6.1.9). Catalysed by histidinol-phosphate aminotransferase: NUH88_12105.
Step 8: L-Histidinol phosphate => L-Histidinol. L-Histidinol phosphate + H2O <=> L-Histidinol + Orthophosphate (R03013, EC 3.1.3.15). Catalysed by histidinol-phosphatase: NUH88_12305.
Step 9: L-Histidinol => L-Histidinal. L-Histidinol + NAD+ <=> L-Histidinal + NADH + H+ (R03012, EC 1.1.1.23). Catalysed by histidinol dehydrogenase: hisD (NUH88_06625).
Step 10: L-Histidinal => L-Histidine. L-Histidinal + H2O + NAD+ <=> L-Histidine + NADH + H+ (R01163, EC 1.1.1.23). Catalysed by histidinol dehydrogenase: hisD.

[Histidine degradation, histidine => N-formiminoglutamate => glutamate (module M00045, partly present)]
Step 1: L-Histidine => Urocanate. L-Histidine <=> Urocanate + Ammonia (R01168, EC 4.3.1.3). Catalysed by histidine ammonia-lyase: hutH (NUH88_14290).
Step 2: Urocanate => 4-Imidazolone-5-propanoate. 4-Imidazolone-5-propanoate <=> Urocanate + H2O (R02914, EC 4.2.1.49). Catalysed by urocanate hydratase: NUH88_14285.
Step 3: 4-Imidazolone-5-propanoate => N-Formimino-L-glutamate. 4-Imidazolone-5-propanoate + H2O <=> N-Formimino-L-glutamate (R02288, EC 3.5.2.7). Catalysed by imidazolonepropionase: hutI (NUH88_14295).
Step 4: N-Formimino-L-glutamate => N-Formyl-L-glutamate. N-Formimino-L-glutamate + H2O <=> N-Formyl-L-glutamate + Ammonia (R02286, EC 3.5.3.13). Catalysed by formimidoylglutamate deiminase: NUH88_14300.
Step 5: N-Formyl-L-glutamate => L-Glutamate. Reaction R00525. No gene is listed for this step.

[Further reactions]
Imidazole-4-acetaldehyde => Imidazole-4-acetate. Imidazole-4-acetaldehyde + NAD+ + H2O <=> Imidazole-4-acetate + NADH + H+ (R04065, EC 1.2.1.3). Catalysed by aldehyde dehydrogenase (NAD+): NUH88_01635, NUH88_13885, NUH88_21390.

[Modules complete in this genome]
Histidine biosynthesis, PRPP => histidine (M00026)
